MapMan bin: mitochondrial electron transport / ATP synthesis > electron transfer flavoprotein
Species: Eucalyptus grandis
Database: MapMan bin assignment (MapMan 3, Phytozome 201)
Identifier: 9.3
Parent bin: mitochondrial electron transport / ATP synthesis

Genes assigned to this bin (2):
- EUGRSUZ_L02537
- LOC104448341 (electron transfer flavoprotein subunit alpha, mitochondrial)
